Organism: Linum usitatissimum
Source: PlantRegMap
Method: promoter scan with the factor's binding motif, no further support

Genes with the motif in their promoter (492):
Lus10014054.g, Lus10000823.g, Lus10019531.g, Lus10012270.g, Lus10011357.g, Lus10010960.g, Lus10010798.g, Lus10018503.g, Lus10015346.g, Lus10008245.g, Lus10035567.g, Lus10023426.g, Lus10034539.g, Lus10027799.g, Lus10029459.g, Lus10040294.g, Lus10013585.g, Lus10021158.g, Lus10003011.g, Lus10041099.g, Lus10019871.g, Lus10031498.g, Lus10007952.g, Lus10015066.g, Lus10018407.g,
Lus10024955.g, Lus10008629.g, Lus10020061.g, Lus10036534.g, Lus10028038.g, Lus10025816.g, Lus10011619.g, Lus10019416.g, Lus10028043.g, Lus10036957.g, Lus10009302.g, Lus10015456.g, Lus10005752.g, Lus10026974.g, Lus10031006.g, Lus10022463.g, Lus10013371.g, Lus10021660.g, Lus10024370.g, Lus10007273.g, Lus10014740.g, Lus10042187.g, Lus10029299.g, Lus10006664.g, Lus10027375.g,
Lus10037032.g, Lus10015706.g, Lus10028670.g, Lus10016005.g, Lus10043430.g, Lus10018203.g, Lus10019126.g, Lus10001198.g, Lus10022940.g, Lus10004476.g, Lus10008328.g, Lus10015177.g, Lus10028032.g, Lus10009463.g, Lus10020005.g, Lus10014552.g, Lus10017184.g, Lus10016244.g, Lus10031869.g, Lus10011481.g, Lus10007348.g, Lus10042879.g, Lus10012366.g, Lus10031883.g, Lus10000779.g,
Lus10008987.g, Lus10018952.g, Lus10038132.g, Lus10003248.g, Lus10010758.g, Lus10002411.g, Lus10015773.g, Lus10032660.g, Lus10002650.g, Lus10002805.g, Lus10027933.g, Lus10008415.g, Lus10021285.g, Lus10043378.g, Lus10027443.g, Lus10031085.g, Lus10008784.g, Lus10005925.g, Lus10015287.g, Lus10021126.g, Lus10009681.g, Lus10001676.g, Lus10038678.g, Lus10016494.g, Lus10002556.g,
Lus10010463.g, Lus10020171.g, Lus10015101.g, Lus10020596.g, Lus10014932.g, Lus10036317.g, Lus10003651.g, Lus10003250.g, Lus10037289.g, Lus10002345.g, Lus10024927.g, Lus10011307.g, Lus10041624.g, Lus10040447.g, Lus10008648.g, Lus10041024.g, Lus10031904.g, Lus10014030.g, Lus10040703.g, Lus10003549.g, Lus10040152.g, Lus10041551.g, Lus10029528.g, Lus10000973.g, Lus10027301.g,
Lus10033373.g, Lus10035083.g, Lus10015670.g, Lus10017328.g, Lus10004008.g, Lus10026382.g, Lus10015704.g, Lus10009136.g, Lus10039715.g, Lus10034533.g, Lus10026894.g, Lus10030293.g, Lus10043404.g, Lus10006975.g, Lus10031306.g, Lus10000956.g, Lus10023600.g, Lus10009701.g, Lus10006907.g, Lus10013437.g, Lus10025507.g, Lus10000630.g, Lus10030253.g, Lus10003777.g, Lus10031605.g,
Lus10025783.g, Lus10025037.g, Lus10003188.g, Lus10028499.g, Lus10026780.g, Lus10022764.g, Lus10020837.g, Lus10003159.g, Lus10032533.g, Lus10016776.g, Lus10021053.g, Lus10039584.g, Lus10042721.g, Lus10005618.g, Lus10029171.g, Lus10017583.g, Lus10035562.g, Lus10042359.g, Lus10011547.g, Lus10001998.g, Lus10019051.g, Lus10014553.g, Lus10001511.g, Lus10014043.g, Lus10010932.g,
Lus10026168.g, Lus10005099.g, Lus10031604.g, Lus10035323.g, Lus10037484.g, Lus10003218.g, Lus10021246.g, Lus10009008.g, Lus10004630.g, Lus10035947.g, Lus10017674.g, Lus10028656.g, Lus10023993.g, Lus10018386.g, Lus10018561.g, Lus10023425.g, Lus10033902.g, Lus10001971.g, Lus10031299.g, Lus10023005.g, Lus10036454.g, Lus10022342.g, Lus10024201.g, Lus10006834.g, Lus10020721.g,
Lus10040300.g, Lus10016243.g, Lus10025131.g, Lus10019924.g, Lus10010384.g, Lus10040523.g, Lus10036481.g, Lus10003160.g, Lus10029301.g, Lus10023147.g, Lus10031651.g, Lus10025555.g, Lus10018235.g, Lus10017401.g, Lus10012238.g, Lus10025946.g, Lus10029539.g, Lus10031447.g, Lus10033139.g, Lus10040816.g, Lus10038899.g, Lus10035470.g, Lus10032953.g, Lus10022489.g, Lus10033131.g,
Lus10041573.g, Lus10003721.g, Lus10019805.g, Lus10009074.g, Lus10010534.g, Lus10005425.g, Lus10016399.g, Lus10028091.g, Lus10040155.g, Lus10042257.g, Lus10015712.g, Lus10037785.g, Lus10031106.g, Lus10003500.g, Lus10025032.g, Lus10008397.g, Lus10010055.g, Lus10041100.g, Lus10029940.g, Lus10043473.g, Lus10008666.g, Lus10024384.g, Lus10032853.g, Lus10029934.g, Lus10017578.g,
Lus10031592.g, Lus10029796.g, Lus10040453.g, Lus10014405.g, Lus10028259.g, Lus10038946.g, Lus10024514.g, Lus10033278.g, Lus10008731.g, Lus10012937.g, Lus10041521.g, Lus10022871.g, Lus10009773.g, Lus10031622.g, Lus10004470.g, Lus10040724.g, Lus10028593.g, Lus10013824.g, Lus10000025.g, Lus10033942.g, Lus10004072.g, Lus10029792.g, Lus10010854.g, Lus10026494.g, Lus10026228.g,
Lus10012843.g, Lus10004711.g, Lus10042278.g, Lus10024779.g, Lus10021503.g, Lus10010110.g, Lus10020752.g, Lus10020720.g, Lus10027920.g, Lus10018183.g, Lus10005272.g, Lus10004467.g, Lus10014335.g, Lus10013793.g, Lus10016421.g, Lus10040214.g, Lus10036424.g, Lus10011712.g, Lus10026720.g, Lus10017560.g, Lus10001499.g, Lus10039344.g, Lus10010200.g, Lus10007443.g, Lus10024238.g,
Lus10013760.g, Lus10034353.g, Lus10026282.g, Lus10002463.g, Lus10014725.g, Lus10009010.g, Lus10043252.g, Lus10035254.g, Lus10007970.g, Lus10019698.g, Lus10009228.g, Lus10025273.g, Lus10042526.g, Lus10038970.g, Lus10000023.g, Lus10029951.g, Lus10003767.g, Lus10008791.g, Lus10022188.g, Lus10034057.g, Lus10020317.g, Lus10009635.g, Lus10009813.g, Lus10039796.g, Lus10006512.g,
Lus10025213.g, Lus10027547.g, Lus10031399.g, Lus10035799.g, Lus10035872.g, Lus10010238.g, Lus10040677.g, Lus10012262.g, Lus10000596.g, Lus10001312.g, Lus10006166.g, Lus10030698.g, Lus10042785.g, Lus10004033.g, Lus10039748.g, Lus10012565.g, Lus10010349.g, Lus10016332.g, Lus10028210.g, Lus10007328.g, Lus10001107.g, Lus10019708.g, Lus10042355.g, Lus10025501.g, Lus10016014.g,
Lus10036186.g, Lus10008625.g, Lus10037729.g, Lus10039707.g, Lus10034987.g, Lus10019053.g, Lus10030318.g, Lus10004133.g, Lus10001512.g, Lus10019718.g, Lus10011022.g, Lus10031331.g, Lus10031574.g, Lus10031654.g, Lus10029798.g, Lus10040382.g, Lus10002802.g, Lus10041132.g, Lus10028331.g, Lus10008529.g, Lus10031393.g, Lus10020896.g, Lus10001819.g, Lus10017828.g, Lus10012425.g,
Lus10004064.g, Lus10027034.g, Lus10025643.g, Lus10027479.g, Lus10038643.g, Lus10025930.g, Lus10002968.g, Lus10039870.g, Lus10023568.g, Lus10009636.g, Lus10003145.g, Lus10002886.g, Lus10040361.g, Lus10021545.g, Lus10040963.g, Lus10026380.g, Lus10006699.g, Lus10021386.g, Lus10013127.g, Lus10011436.g, Lus10025155.g, Lus10014456.g, Lus10008890.g, Lus10032890.g, Lus10021772.g,
Lus10002943.g, Lus10008259.g, Lus10009640.g, Lus10008246.g, Lus10036954.g, Lus10026715.g, Lus10033717.g, Lus10009146.g, Lus10031573.g, Lus10004182.g, Lus10000502.g, Lus10024491.g, Lus10029131.g, Lus10021127.g, Lus10015376.g, Lus10009007.g, Lus10041085.g, Lus10020772.g, Lus10041827.g, Lus10015102.g, Lus10005674.g, Lus10018448.g, Lus10023753.g, Lus10002155.g, Lus10009791.g,
Lus10004124.g, Lus10039308.g, Lus10001286.g, Lus10035221.g, Lus10014251.g, Lus10018528.g, Lus10027243.g, Lus10014689.g, Lus10013969.g, Lus10010436.g, Lus10023895.g, Lus10018619.g, Lus10034782.g, Lus10021044.g, Lus10016163.g, Lus10040669.g, Lus10031242.g, Lus10017067.g, Lus10033684.g, Lus10038438.g, Lus10018402.g, Lus10041733.g, Lus10038169.g, Lus10006762.g, Lus10012226.g,
Lus10014665.g, Lus10041525.g, Lus10020232.g, Lus10039220.g, Lus10036079.g, Lus10012736.g, Lus10012718.g, Lus10028276.g, Lus10036636.g, Lus10021719.g, Lus10025158.g, Lus10030307.g, Lus10013737.g, Lus10015394.g, Lus10030167.g, Lus10042733.g, Lus10027895.g, Lus10005630.g, Lus10015861.g, Lus10029316.g, Lus10039203.g, Lus10038131.g, Lus10027116.g, Lus10036407.g, Lus10020987.g,
Lus10014395.g, Lus10004919.g, Lus10037288.g, Lus10026684.g, Lus10034114.g, Lus10021987.g, Lus10011042.g, Lus10012997.g, Lus10001987.g, Lus10013547.g, Lus10011266.g, Lus10025274.g, Lus10019086.g, Lus10023713.g, Lus10014107.g, Lus10033504.g, Lus10017656.g

Regulon: Lus10019376.g targets
